DTTP biosynthesis in Janthinobacterium tructae

Class: Pyrimidine metabolism. Proteins placed by automatic annotation (unreviewed entries).

Member: thymidylate synthase (EC 2.1.1.45). Genes: thyA (FJQ89_07600, A0A4Y6RDA4)
  dUMP + (6R)-5,10-methylene-5,6,7,8-tetrahydrofolate = 7,8-dihydrofolate + dTMP [RHEA:12104]
